# Ether lipid metabolism - Ferriphaselus amnicola
KEGG pathway fam00565
Organism: Ferriphaselus amnicola (Prokaryotes > Bacteria > Betaproteobacteria > Ferriphaselus)
Genes are placed on KEGG's reference pathway by orthology. The organism may not use every step.
Only part of this genome's gene assignments is listed here.
Class: Metabolism > Lipid metabolism

Reactions:
- O-1-Alk-1-enyl-2-acyl-sn-glycero-3-phosphoethanolamine => 1-(1-Alkenyl)-sn-glycero-3-phosphoethanolamine. O-1-Alk-1-enyl-2-acyl-sn-glycero-3-phosphoethanolamine + H2O <=> 1-(1-Alkenyl)-sn-glycero-3-phosphoethanolamine + Carboxylate (R07379, EC 3.1.1.4). Catalysed by phospholipase A1/A2: OYT1_ch2564.
- 1-Radyl-2-acyl-sn-glycero-3-phosphocholine => 1-Organyl-2-lyso-sn-glycero-3-phosphocholine. 1-Radyl-2-acyl-sn-glycero-3-phosphocholine + H2O <=> 1-Organyl-2-lyso-sn-glycero-3-phosphocholine + Carboxylate (R07387, EC 3.1.1.4). Catalysed by phospholipase A1/A2: OYT1_ch2564.
